MapMan bin: RNA processing > pre-mRNA splicing > U2-type-intron-specific major spliceosome > U1 small nuclear ribonucleoprotein particle (snRNP) > accessory protein activities > pre-mRNA-processing protein (PRP39)
Species: Digitaria exilis
Database: MapMan bin assignment (PLAZA 5.0)
Identifier: 16.2.1.1.5.3
Parent bin: RNA processing > pre-mRNA splicing > U2-type-intron-specific major spliceosome > U1 small nuclear ribonucleoprotein particle (snRNP) > accessory protein activities

Genes assigned to this bin (4):
- Dexi6A01G0012210
- Dexi6B01G0010450
- Dexi9A01G0043400
- Dexi9B01G0042660
